A KEGG organism pathway
Organism: Nocardia asteroides (Prokaryotes > Bacteria > Actinomycetota > Nocardia)
Projected from a reference pathway through KEGG orthologs, so not all of it need apply to this organism.

## Reactions
- UDP-N-acetyl-alpha-D-glucosamine => UDP-N-acetyl-3-(1-carboxyvinyl)-D-glucosamine. Phosphoenolpyruvate + UDP-N-acetyl-alpha-D-glucosamine <=> UDP-N-acetyl-3-(1-carboxyvinyl)-D-glucosamine + Orthophosphate (R00660, EC 2.5.1.7). Catalysed by UDP-N-acetylglucosamine 1-carboxyvinyltransferase: murA (NCTC11293_01954).
- UDP-N-acetyl-3-(1-carboxyvinyl)-D-glucosamine => UDP-N-acetylmuramate. UDP-N-acetylmuramate + NAD+ <=> UDP-N-acetyl-3-(1-carboxyvinyl)-D-glucosamine + NADH + H+ (R03191, EC 1.3.1.98). Catalysed by UDP-N-acetylmuramate dehydrogenase: murB (NCTC11293_00132).
- UDP-N-acetylmuramate => UDP-N-acetylmuramoyl-L-alanine. ATP + UDP-N-acetylmuramate + L-Alanine <=> ADP + Orthophosphate + UDP-N-acetylmuramoyl-L-alanine (R03193, EC 6.3.2.8). Catalysed by UDP-N-acetylmuramate--alanine ligase: murC (NCTC11293_02819).
- UDP-N-acetylmuramoyl-L-alanine => UDP-N-acetylmuramoyl-L-alanyl-D-glutamate. ATP + UDP-N-acetylmuramoyl-L-alanine + D-Glutamate <=> ADP + Orthophosphate + UDP-N-acetylmuramoyl-L-alanyl-D-glutamate (R02783, EC 6.3.2.9). Catalysed by UDP-N-acetylmuramoylalanine--D-glutamate ligase: murD (NCTC11293_02816).
- UDP-N-acetylmuramoyl-L-alanyl-gamma-D-glutamyl-L-lysine + D-Alanyl-D-alanine => UDPMurNAc(oyl-L-Ala-D-gamma-Glu-L-Lys-D-Ala-D-Ala). ATP + UDP-N-acetylmuramoyl-L-alanyl-gamma-D-glutamyl-L-lysine + D-Alanyl-D-alanine <=> ADP + Orthophosphate + UDPMurNAc(oyl-L-Ala-D-gamma-Glu-L-Lys-D-Ala-D-Ala) (R04573, EC 6.3.2.10). Catalysed by UDP-N-acetylmuramoyl-tripeptide--D-alanyl-D-alanine ligase: murF (NCTC11293_02814).
- UDPMurNAc(oyl-L-Ala-D-gamma-Glu-L-Lys-D-Ala-D-Ala) + di-trans,poly-cis-Undecaprenyl phosphate => MurAc(oyl-L-Ala-D-gamma-Glu-L-Lys-D-Ala-D-Ala)-diphospho-undecaprenol. UDPMurNAc(oyl-L-Ala-D-gamma-Glu-L-Lys-D-Ala-D-Ala) + di-trans,poly-cis-Undecaprenyl phosphate <=> UMP + MurAc(oyl-L-Ala-D-gamma-Glu-L-Lys-D-Ala-D-Ala)-diphospho-undecaprenol (R05629, EC 2.7.8.13). Catalysed by phospho-N-acetylmuramoyl-pentapeptide-transferase: mraY_1 (NCTC11293_02815), mraY_2 (NCTC11293_05088).
- MurAc(oyl-L-Ala-D-gamma-Glu-L-Lys-D-Ala-D-Ala)-diphospho-undecaprenol => Undecaprenyl-diphospho-N-acetylmuramoyl-(N-acetylglucosamine)-L-alanyl-gamma-D-glutamyl-L-lysyl-D-alanyl-D-alanine. MurAc(oyl-L-Ala-D-gamma-Glu-L-Lys-D-Ala-D-Ala)-diphospho-undecaprenol + UDP-N-acetyl-alpha-D-glucosamine <=> Undecaprenyl-diphospho-N-acetylmuramoyl-(N-acetylglucosamine)-L-alanyl-gamma-D-glutamyl-L-lysyl-D-alanyl-D-alanine + UDP (R05662, EC 2.4.1.227). Catalysed by UDP-N-acetylglucosamine--N-acetylmuramyl-(pentapeptide) pyrophosphoryl-undecaprenol N-acetylglucosamine transferase: murG (NCTC11293_02818), NCTC11293_03437.
- Undecaprenyl-diphospho-N-acetylmuramoyl-(N-acetylglucosamine)-L-alanyl-gamma-D-glutamyl-L-lysyl-D-alanyl-D-alanine => Undecaprenyl-diphospho-N-acetylmuramoyl-(N-acetylglucosamine)-L-alanyl-D-isoglutaminyl-L-lysyl-D-alanyl-D-alanine. ATP + Undecaprenyl-diphospho-N-acetylmuramoyl-(N-acetylglucosamine)-L-alanyl-gamma-D-glutamyl-L-lysyl-D-alanyl-D-alanine + Ammonia <=> ADP + Orthophosphate + Undecaprenyl-diphospho-N-acetylmuramoyl-(N-acetylglucosamine)-L-alanyl-D-isoglutaminyl-L-lysyl-D-alanyl-D-alanine (R05030, EC 6.3.5.13). Catalysed by lipid II isoglutaminyl synthase (glutamine-hydrolysing): NCTC11293_01050; lipid II isoglutaminyl synthase (glutamine-hydrolysing): NCTC11293_01051.
- UDP-N-acetylmuramoyl-L-alanyl-D-glutamate => UDP-N-acetylmuramoyl-L-alanyl-gamma-D-glutamyl-meso-2,6-diaminopimelate. ATP + UDP-N-acetylmuramoyl-L-alanyl-D-glutamate + meso-2,6-Diaminoheptanedioate <=> ADP + Orthophosphate + UDP-N-acetylmuramoyl-L-alanyl-gamma-D-glutamyl-meso-2,6-diaminopimelate (R02788, EC 6.3.2.13). Catalysed by UDP-N-acetylmuramoyl-L-alanyl-D-glutamate--2,6-diaminopimelate ligase: murE (NCTC11293_02813).
- UDP-N-acetylmuramoyl-L-alanyl-gamma-D-glutamyl-meso-2,6-diaminopimelate + D-Alanyl-D-alanine => UDP-N-acetylmuramoyl-L-alanyl-D-glutamyl-6-carboxy-L-lysyl-D-alanyl-D-alanine. ATP + UDP-N-acetylmuramoyl-L-alanyl-gamma-D-glutamyl-meso-2,6-diaminopimelate + D-Alanyl-D-alanine <=> ADP + Orthophosphate + UDP-N-acetylmuramoyl-L-alanyl-D-glutamyl-6-carboxy-L-lysyl-D-alanyl-D-alanine (R04617, EC 6.3.2.10). Catalysed by UDP-N-acetylmuramoyl-tripeptide--D-alanyl-D-alanine ligase: murF.
- UDP-N-acetylmuramoyl-L-alanyl-D-glutamyl-6-carboxy-L-lysyl-D-alanyl-D-alanine + di-trans,poly-cis-Undecaprenyl phosphate => Undecaprenyl-diphospho-N-acetylmuramoyl-L-alanyl-D-glutamyl-meso-2,6-diaminopimeloyl-D-alanyl-D-alanine. UDP-N-acetylmuramoyl-L-alanyl-D-glutamyl-6-carboxy-L-lysyl-D-alanyl-D-alanine + di-trans,poly-cis-Undecaprenyl phosphate <=> UMP + Undecaprenyl-diphospho-N-acetylmuramoyl-L-alanyl-D-glutamyl-meso-2,6-diaminopimeloyl-D-alanyl-D-alanine (R05630, EC 2.7.8.13). Catalysed by phospho-N-acetylmuramoyl-pentapeptide-transferase: mraY_1, mraY_2.
- Undecaprenyl-diphospho-N-acetylmuramoyl-L-alanyl-D-glutamyl-meso-2,6-diaminopimeloyl-D-alanyl-D-alanine => Undecaprenyl-diphospho-N-acetylmuramoyl-(N-acetylglucosamine)-L-alanyl-D-glutamyl-meso-2,6-diaminopimeloyl-D-alanyl-D-alanine. Undecaprenyl-diphospho-N-acetylmuramoyl-L-alanyl-D-glutamyl-meso-2,6-diaminopimeloyl-D-alanyl-D-alanine + UDP-N-acetyl-alpha-D-glucosamine <=> Undecaprenyl-diphospho-N-acetylmuramoyl-(N-acetylglucosamine)-L-alanyl-D-glutamyl-meso-2,6-diaminopimeloyl-D-alanyl-D-alanine + UDP (R05032, EC 2.4.1.227). Catalysed by UDP-N-acetylglucosamine--N-acetylmuramyl-(pentapeptide) pyrophosphoryl-undecaprenol N-acetylglucosamine transferase: murG, NCTC11293_03437.
- UDP-N-acetyl-3-(1-carboxyvinyl)-D-glucosamine => UDP-N-acetylmuramate. UDP-N-acetylmuramate + NADP+ <=> UDP-N-acetyl-3-(1-carboxyvinyl)-D-glucosamine + NADPH + H+ (R03192, EC 1.3.1.98). Catalysed by UDP-N-acetylmuramate dehydrogenase: murB.
- D-Alanine <=> D-Alanyl-D-alanine. ATP + 2 D-Alanine <=> ADP + Orthophosphate + D-Alanyl-D-alanine (R01150, EC 6.3.2.4). Catalysed by D-alanine-D-alanine ligase: ddl (NCTC11293_05424).
- trans,trans-Farnesyl diphosphate => di-trans,poly-cis-Undecaprenyl diphosphate. trans,trans-Farnesyl diphosphate + 8 Isopentenyl diphosphate <=> di-trans,poly-cis-Undecaprenyl diphosphate + 8 Diphosphate (R06447, EC 2.5.1.31). Catalysed by undecaprenyl diphosphate synthase: uppS (NCTC11293_02432).
- di-trans,poly-cis-Undecaprenyl diphosphate => di-trans,poly-cis-Undecaprenyl phosphate. di-trans,poly-cis-Undecaprenyl diphosphate + H2O <=> di-trans,poly-cis-Undecaprenyl phosphate + Orthophosphate (R05627, EC 3.6.1.27). Catalysed by undecaprenyl-diphosphatase: uppP (NCTC11293_04025).

## Other genes on the map
- ftsI (NCTC11293_02812): Peptidoglycan synthase FtsI precursor [K03587; EC 3.4.16.4]
- pbpA_1 (NCTC11293_00788): Penicillin-binding protein A [K05364]
- dacB_2 (NCTC11293_01784): D-alanyl-D-alanine carboxypeptidase dacB precursor [K07258; EC 3.4.16.4]
- NCTC11293_02704: D-alanyl-D-alanine carboxypeptidase precursor [K07258; EC 3.4.16.4]
- dacB_1 (NCTC11293_01140): D-alanyl-D-alanine carboxypeptidase dacB precursor [K07259; EC 3.4.16.4, 3.4.21.-]
- NCTC11293_04494: D-alanyl-D-alanine carboxypeptidase [K07260; EC 3.4.17.14]

This pathway is Peptidoglycan biosynthesis - Nocardia asteroides.
KEGG pathway nad00550
Class: Metabolism > Glycan biosynthesis and metabolism

Peptidoglycan is a macromolecule made of long aminosugar strands cross-linked by short peptides. It forms the cell wall in bacteria surrounding the cytoplasmic membrane. The glycan strands are typically comprised of repeating N-acetylglucosamine (GlcNAc) and N-acetylmuramic acid (MurNAc) disaccharides. Each MurNAc is linked to a peptide of three to five amino acid residues. Disaccharide subunits are first assembled on the cytoplasmic side of the bacterial membrane on a polyisoprenoid anchor (lipid I and II). Polymerization of disaccharide subunits by transglycosylases and cross-linking of glycan strands by transpeptidases occur on the other side of the membrane. Bacterial cell wall biosynthesis inhibitors form a major class of antibiotics.
